Pyruvate fermentation to lactate in Teratosphaeria nubilosa

Class: Fermentation. Proteins placed by automatic annotation (unreviewed entries).

Sub-pathway: (S)-lactate from pyruvate
Step 1 of 1: L-lactate dehydrogenase (EC 1.1.1.27). Genes: EJ03DRAFT_280765 (A0A6G1KWV1)
  (S)-lactate + NAD(+) = pyruvate + NADH + H(+) [RHEA:23444]
